Organism: Candidatus Fukatsuia symbiotica. Proteins placed by automatic annotation (unreviewed entries).

Other members. Genes: lspA (CCS41_08440, A0A2U8I5Q5)

Pathway: lipoprotein biosynthesis (signal peptide cleavage) (protein modification) in Candidatus Fukatsuia symbiotica.
